MapMan bin: RNA biosynthesis > transcriptional regulation > C2C2 transcription factor superfamily > transcription factor (BBX-DBB)
Species: Eucalyptus grandis
Database: MapMan bin assignment (PLAZA 5.0)
Identifier: 15.5.1.1
Parent bin: RNA biosynthesis > transcriptional regulation > C2C2 transcription factor superfamily

Genes assigned to this bin (7):
LOC104418881, Eucgr.H00366, LOC104434734, LOC104448803, LOC104419675, LOC104448607, LOC104453364
